Clusters of the STRING functional association network
Organism: Pseudomonas poae RE*1-1-14
Each line gives the genes, then the name.

AGE24831.1, AGE24897.1, AGE24983.1, AGE24984.1, AGE25613.1, AGE25614.1, AGE25615.1, AGE25616.1, AGE25617.1, AGE25876.1, AGE25877.1, AGE26340.1, AGE26533.1 -> Suppression of phagosomal maturation, and Cache domain
AGE24831.1, AGE24897.1, AGE24983.1, AGE24984.1, AGE26340.1, AGE26533.1 -> Mixed, incl. Drug resistance transporter Bcr/CmlA subfamily, and Drug resistance transporter EmrB-like
ddl, AGE24293.1, AGE24294.1, mreD, murA, mraZ, rsmH, ftsL, ftsI, murE, murF, mraY, murD, ftsW, murG, murC, ddl-2, ftsQ, ftsA, ftsZ, AGE24738.1, AGE24928.1, mrdA, AGE25450.1, AGE25452.1, murB, AGE26977.1, mltG, AGE27285.1, AGE27295.1, mrcB, mrdB, mrdA-2, AGE27577.1, mpl, AGE27580.1, AGE27683.1, anmK, mtgA, AGE27925.1, ftsE, rsmD, AGE27931.1, dadX, AGE28223.1, AGE28634.1, AGE28640.1, AGE28744.1, AGE28845.1 -> Mixed, incl. Cell shape, and Cell division site
AGE25613.1, AGE25614.1, AGE25615.1, AGE25616.1, AGE25617.1 -> Mixed, incl. Cache domain, and Amino acid permease
AGE24964.1, AGE24965.1, AGE26053.1, AGE26055.1, AGE26522.1, AGE26523.1, AGE26524.1, AGE26563.1, AGE26564.1, AGE28651.1 -> Mixed, incl. DNA/RNA non-specific endonuclease, and Sulfite exporter TauE/SafE
AGE24964.1, AGE24965.1, AGE26053.1, AGE26055.1, AGE28651.1 -> Sulfite exporter TauE/SafE, and Sugar (and other) transporter
ddl, AGE24293.1, AGE24294.1, mreD, murA, mraZ, rsmH, ftsL, ftsI, murE, murF, mraY, murD, ftsW, murG, murC, ddl-2, ftsQ, ftsA, ftsZ, AGE24738.1, AGE24928.1, mrdA, AGE25450.1, AGE25452.1, murB, AGE26977.1, mltG, AGE27285.1, AGE27295.1, mrcB, mrdB, mrdA-2, AGE27683.1, anmK, mtgA, dadX, AGE28223.1, AGE28634.1, AGE28640.1, AGE28744.1, AGE28845.1 -> Mixed, incl. Cell shape, and Reproduction
AGE26522.1, AGE26523.1, AGE26524.1, AGE26563.1, AGE26564.1 -> DNA/RNA non-specific endonuclease, and Protein transport by the Sec complex
ddl, AGE24293.1, AGE24294.1, mreD, murA, mraZ, rsmH, ftsL, ftsI, murE, murF, mraY, murD, ftsW, murG, murC, ddl-2, ftsQ, ftsA, ftsZ, AGE24738.1, mrdA, murB, AGE27285.1, AGE27295.1, mrcB, mrdB, mrdA-2, AGE27683.1, anmK, mtgA, dadX, AGE28223.1, AGE28634.1, AGE28640.1, AGE28744.1, AGE28845.1 -> Mixed, incl. Cell shape, and Reproduction
AGE24572.1, AGE24948.1, AGE25371.1, AGE25372.1, AGE25860.1, AGE27054.1, AGE27120.1, eat-2, AGE27585.1, eutC, AGE27587.1, AGE27588.1, AGE27589.1, gabP-2 -> Mixed, incl. Amino acid permease, and Ethanolamine catabolic process
AGE24948.1, AGE27054.1, eat-2, AGE27585.1, eutC -> Ethanolamine catabolic process, and Glycerophosphodiester phosphodiesterase domain
ddl, AGE24293.1, AGE24294.1, mreD, murA, mraZ, rsmH, ftsL, ftsI, murE, murF, mraY, murD, ftsW, murG, murC, ddl-2, ftsQ, ftsA, ftsZ, mrdA, murB, AGE27295.1, mrdB, mrdA-2, mtgA, dadX -> Cell shape, and Reproduction
AGE24572.1, AGE25371.1, AGE25372.1, AGE25860.1, gabP-2 -> Amino acid permease, and GABA permease
murA, mraZ, rsmH, ftsL, ftsI, murE, murF, mraY, murD, ftsW, murG, murC, ddl-2, ftsQ, ftsA, ftsZ, murB -> Peptidoglycan synthesis, and Reproduction
rlmF, AGE24518.1, AGE24551.1, AGE24552.1, AGE24650.1, tsaA, AGE24652.1, AGE24653.1, AGE24654.1, rimO, kup, AGE24657.1, AGE24658.1, AGE24770.1, AGE24771.1, AGE24772.1, AGE24906.1, AGE24907.1, AGE24908.1, AGE24909.1, AGE26212.1, AGE26213.1, AGE26404.1, AGE27094.1, AGE27494.1, AGE27518.1, tesB, AGE27520.1, AGE27522.1, AGE27549.1, AGE27550.1, AGE27555.1, AGE27821.1, AGE27822.1, AGE27973.1, AGE27974.1, AGE28044.1, AGE28046.1, AGE28047.1, AGE28048.1, AGE28049.1, AGE28095.1, AGE28853.1 -> Mostly uncharacterized, incl. ferredoxin-NADP+ reductase activity, and RNA modification
rlmF, AGE24518.1, AGE24551.1, AGE24552.1, tsaA, AGE24652.1, AGE24653.1, AGE24654.1, rimO, kup, AGE24657.1, AGE24658.1, AGE24770.1, AGE24771.1, AGE24772.1, AGE24906.1, AGE24907.1, AGE24908.1, AGE24909.1, AGE26404.1, AGE27821.1, AGE27822.1, AGE28095.1, AGE28853.1 -> Mostly uncharacterized, incl. tRNA methylation, and RIO1 family
rlmF, AGE24518.1, AGE24551.1, AGE24552.1, AGE24770.1, AGE24771.1, AGE24772.1, AGE24906.1, AGE24907.1, AGE24908.1, AGE24909.1, AGE27821.1, AGE27822.1, AGE28095.1, AGE28853.1 -> Mostly uncharacterized, incl. RIO1 family, and HNH nucleases
rlmF, AGE24518.1, AGE24551.1, AGE24552.1, AGE27821.1, AGE27822.1, AGE28095.1, AGE28853.1 -> Mixed, incl. RIO1 family, and rRNA (adenine-N6-)-methyltransferase activity
ftsL, ftsI, murE, murF, mraY, murD, ftsW, murG, murC, ddl-2, ftsQ -> Mur ligase, C-terminal, and Reproduction
tsaA, AGE24652.1, AGE24653.1, AGE24654.1, rimO, AGE26404.1 -> Mixed, incl. Methylthiotransferase, and Peptidyl-lysine acetylation
murE, mraY, murD, murG, murC -> Mur ligase, C-terminal, and Acetylglucosaminyltransferase activity
AGE24650.1, AGE26212.1, AGE26213.1, AGE27094.1, AGE27494.1, AGE27518.1, tesB, AGE27520.1, AGE27522.1, AGE27549.1, AGE27550.1, AGE27555.1, AGE27973.1, AGE27974.1, AGE28044.1, AGE28046.1, AGE28047.1, AGE28048.1, AGE28049.1 -> Mostly uncharacterized, incl. ferredoxin-NADP+ reductase activity, and HI0933-like protein
AGE27094.1, AGE27518.1, tesB, AGE27520.1, AGE27522.1, AGE27549.1, AGE27550.1, AGE27555.1 -> Mixed, incl. HI0933-like protein, and Acyl-CoA thioesterase
AGE28044.1, AGE28046.1, AGE28047.1, AGE28048.1, AGE28049.1 -> Mixed, incl. ABC-transporter extension domain, and Mechanosensitive ion channel MscS, archaea/bacteria type
AGE25078.1, AGE25509.1, AGE25608.1, AGE25609.1, AGE25671.1, AGE26107.1, AGE26108.1, AGE26109.1, AGE26162.1, AGE27268.1, AGE27269.1, AGE27453.1, AGE27873.1, AGE27874.1, AGE27876.1, AGE28182.1, AGE28504.1, AGE28505.1, AGE28507.1, trmL, AGE28575.1 -> Mixed, incl. Pirin, and Fic/DOC family
AGE25078.1, AGE25509.1, AGE25608.1, AGE25609.1, AGE25671.1, AGE26107.1, AGE26108.1, AGE26109.1, AGE26162.1, AGE27268.1, AGE27269.1, AGE27873.1, AGE27874.1, AGE27876.1 -> Mixed, incl. Pirin, and Prokaryotic cytochrome b561
AGE25608.1, AGE25609.1, AGE27873.1, AGE27874.1, AGE27876.1 -> Prokaryotic cytochrome b561, and YceI-like domain
AGE26107.1, AGE26108.1, AGE26109.1, AGE27268.1, AGE27269.1 -> Mixed, incl. Fic/DOC family, and Fatty acid transport
AGE27453.1, AGE28182.1, AGE28504.1, AGE28505.1, AGE28507.1 -> Fic/DOC family, and acyl-CoA hydrolase activity
AGE24571.1, AGE24668.1, AGE24672.1, AGE24673.1, AGE24674.1, AGE24675.1, AGE24676.1, AGE24692.1, AGE24695.1, AGE24697.1, AGE24698.1, AGE24868.1, AGE25079.1, AGE25118.1, AGE25128.1, AGE25528.1, AGE25529.1, AGE25588.1, AGE25589.1, AGE26023.1, arsC, AGE26289.1, AGE26592.1, AGE26859.1, AGE26860.1, AGE26861.1, AGE26862.1, AGE27224.1, AGE27225.1, AGE27227.1, AGE27364.1, AGE27366.1, AGE27475.1, AGE27476.1, AGE27820.1, AGE27840.1, AGE27841.1, AGE27842.1, AGE27843.1, AGE27849.1, AGE27850.1, AGE27851.1, AGE27852.1, AGE27853.1, AGE27865.1, AGE27881.1, rimK, AGE28497.1, AGE28526.1, AGE28527.1, AGE28528.1, AGE28529.1, selO, AGE28677.1, nhaP2, AGE28680.1, AGE28681.1 -> Mostly uncharacterized, incl. Potassium ion transmembrane transport, and Response to virus
AGE24668.1, AGE24672.1, AGE24673.1, AGE24674.1, AGE24675.1, AGE24676.1, AGE24868.1, AGE25079.1, AGE25118.1, AGE25528.1, AGE25529.1, AGE25588.1, AGE25589.1, AGE26023.1, arsC, AGE26289.1, AGE26859.1, AGE26860.1, AGE26861.1, AGE26862.1, AGE27224.1, AGE27225.1, AGE27227.1, AGE27820.1, AGE27840.1, AGE27841.1, AGE27842.1, AGE27843.1, AGE27865.1, AGE27881.1, rimK, AGE28497.1, AGE28529.1, selO, AGE28677.1, nhaP2, AGE28680.1, AGE28681.1 -> Mostly uncharacterized, incl. Potassium ion transmembrane transport, and Response to virus
AGE24868.1, AGE25079.1, AGE25118.1, AGE25588.1, AGE25589.1, AGE26023.1, arsC, AGE26289.1, AGE26859.1, AGE26860.1, AGE26861.1, AGE26862.1, AGE27224.1, AGE27225.1, AGE27227.1, AGE27840.1, AGE27841.1, AGE27842.1, AGE27843.1, AGE27865.1, rimK, AGE28497.1, selO, AGE28677.1, nhaP2, AGE28680.1, AGE28681.1 -> Mixed, incl. Potassium ion transmembrane transport, and Response to virus
AGE24868.1, AGE25118.1, AGE25588.1, AGE25589.1, AGE26023.1, arsC, AGE26289.1, AGE26859.1, AGE26860.1, AGE26861.1, AGE26862.1, rimK, AGE28497.1, selO, AGE28677.1, nhaP2, AGE28680.1, AGE28681.1 -> Mixed, incl. Gated channel activity, and ArsC family
AGE24868.1, AGE25118.1, AGE26023.1, arsC, AGE26289.1, AGE26859.1, AGE26860.1, AGE26861.1, AGE26862.1, rimK, AGE28497.1 -> Mostly uncharacterized, incl. ArsC family, and Ion channel
AGE24868.1, AGE25118.1, arsC, AGE26289.1, rimK, AGE28497.1 -> Mixed, incl. ArsC family, and Ion channel
AGE26023.1, AGE26859.1, AGE26860.1, AGE26861.1, AGE26862.1 -> Mixed, incl. Conserved TM helix, and Cobalt ion transport
selO, AGE28677.1, nhaP2, AGE28680.1, AGE28681.1 -> Mixed, incl. TrkA-C domain, and Cell division protein ZapA
AGE25079.1, AGE27840.1, AGE27841.1, AGE27842.1, AGE27843.1, AGE27865.1 -> Response to virus, and Regulation of intracellular pH
AGE24668.1, AGE24672.1, AGE24673.1, AGE24674.1, AGE24675.1, AGE24676.1, AGE25528.1, AGE25529.1, AGE27820.1, AGE27881.1, AGE28529.1 -> Mixed, incl. Serine aminopeptidase, S33, and Acetyltransferase (GNAT) domain
AGE24672.1, AGE24673.1, AGE24674.1, AGE24675.1, AGE24676.1 -> Mixed, incl. Regulation of nitric oxide metabolic process, and Peptidase S33
